Organism: Seonamhaeicola sediminis. Proteins placed by automatic annotation (unreviewed entries).

Sub-pathway: UDP-alpha-D-glucuronate from UDP-alpha-D-glucose
Step 1 of 1: UDP-glucose 6-dehydrogenase (EC 1.1.1.22). Genes: E1J38_004135 (A0A562YGN1)
  UDP-alpha-D-glucose + 2 NAD(+) + H2O = UDP-alpha-D-glucuronate + 2 NADH + 3 H(+) [RHEA:23596]

Pathway: UDP-alpha-D-glucuronate biosynthesis (nucleotide-sugar biosynthesis) in Seonamhaeicola sediminis.
